Pathway: Novobiocin biosynthesis - Sideroxydans lithotrophicus
KEGG pathway slt00401
Organism: Sideroxydans lithotrophicus (Prokaryotes > Bacteria > Betaproteobacteria > Sideroxydans)
Genes are placed on KEGG's reference pathway by orthology. The organism may not use every step.
Class: Metabolism > Biosynthesis of other secondary metabolites

Reactions
* L-Tyrosine <=> 3-(4-Hydroxyphenyl)pyruvate. L-Tyrosine + 2-Oxoglutarate <=> 3-(4-Hydroxyphenyl)pyruvate + L-Glutamate (R00734, EC 2.6.1.1, 2.6.1.9). Catalysed by aspartate aminotransferase: Slit_1787; histidinol-phosphate aminotransferase: Slit_0624, Slit_2064.
* Prephenate => 3-(4-Hydroxyphenyl)pyruvate. Prephenate + NAD+ <=> 3-(4-Hydroxyphenyl)pyruvate + CO2 + NADH + H+ (R01728, EC 1.3.1.12). Catalysed by prephenate dehydrogenase: Slit_2062.
